Organism: Maribacter stanieri. Proteins placed by automatic annotation (unreviewed entries).

Other members. Genes: SAMN04488010_3760 (A0A1I6KKB2)

Pathway: protein ubiquitination (protein modification) in Maribacter stanieri.
